Organism: Setaria viridis
Source: MapMan bin assignment (PLAZA 5.0)

Genes assigned to this bin (15):
- LOC117863125 (probable indole-3-pyruvate monooxygenase YUCCA5)
- LOC117855415 (indole-3-pyruvate monooxygenase YUCCA2)
- LOC117834601 (probable indole-3-pyruvate monooxygenase YUCCA10)
- LOC117855769 (probable indole-3-pyruvate monooxygenase YUCCA10)
- Sevir.5G042500
- LOC117855329 (probable indole-3-pyruvate monooxygenase YUCCA10)
- LOC117834607 (probable indole-3-pyruvate monooxygenase YUCCA10)
- LOC117855726 (probable indole-3-pyruvate monooxygenase YUCCA10)
- LOC117864886 (probable indole-3-pyruvate monooxygenase YUCCA11)
- LOC117855568 (indole-3-pyruvate monooxygenase YUCCA1)
- LOC117847920 (indole-3-pyruvate monooxygenase YUCCA1)
- LOC117846624 (probable indole-3-pyruvate monooxygenase YUCCA5)
- LOC117834609 (probable indole-3-pyruvate monooxygenase YUCCA10)
- LOC117836728 (indole-3-pyruvate monooxygenase YUCCA8)
- LOC117855837 (indole-3-pyruvate monooxygenase YUCCA4)

MapMan bin: Phytohormone action > auxin > biosynthesis > indole-3-pyruvic acid (IPyA) pathway > flavin-dependent monooxygenase (YUCCA)
Identifier: 11.2.1.1.2
Parent bin: Phytohormone action > auxin > biosynthesis > indole-3-pyruvic acid (IPyA) pathway
